One subsystem of 2508289.5 (emmamglass/ProbioticsAndWomensHealth), a genome-scale metabolic model of Pandoraea commovens: 90 reactions and 146 genes.
The model file names no subsystems; reactions are grouped by the subsystem or pathway that their identifiers have in BiGG, VMH, KEGG or MetaCyc, so a group may be only a fragment of its pathway.
Identifiers like mtun:MTUNDRAET4_3141 are KEGG genes, often of other species, which seem to stand in for this genome's matching genes.

1. Adenylate Cyclase, Nucleus, EC 4.6.1.1
   ATP => cAMP + PPi + H+  (cytosol)
   Genes: mtun:MTUNDRAET4_3141 or hoh:Hoch_1901 or arp:NIES39_E02730 or dat:HRM2_24460 or rca:Rcas_3177 or shz:shn_06985 or lbo:LBWT_16550 or hau:Haur_1502 or mmic:RN08_1798 or bof:FQV39_14950 or rrs:RoseRS_2694 or mll:B1R94_07340 or dfe:Dfer_0962 or fri:FraEuI1c_6737 or oac:Oscil6304_5106 or bof:FQV39_14725 or lep:Lepto7376_4199 or moc:BB934_28650 or hlm:DV707_14965 or oac:Oscil6304_2141 or mic:Mic7113_3895 or dvm:DvMF_1407 or oxy:HCG48_15465 or rhl:LPU83_pLPU83d0820 or len:LEP3755_10520 or ter:Tery_3412 or sulr:B649_05835 or oxy:HCG48_01540

2. Adenosine 3',5'-Phosphate 5'-Nucleotidohydrolase, Nucleus, EC 3.1.4.17, 3.1.4.53
   H2O + cAMP => AMP + H+  (cytosol)
   Genes: pspu:NA29_16990 or pox:MB84_21750 or byi:BYI23_B005470 or ncv:NCAV_1099 or gba:J421_5144

3. Guanylate Cyclase, Nucleus, EC 4.6.1.1, 4.6.1.2
   GTP => cGMP + PPi + H+  (cytosol)
   Genes: mtun:MTUNDRAET4_3141 or hoh:Hoch_1901 or arp:NIES39_E02730 or dat:HRM2_24460 or rca:Rcas_3177 or shz:shn_06985 or lbo:LBWT_16550 or hau:Haur_1502 or mmic:RN08_1798 or bof:FQV39_14950 or rrs:RoseRS_2694 or mll:B1R94_07340 or dfe:Dfer_0962 or fri:FraEuI1c_6737 or oac:Oscil6304_5106 or bof:FQV39_14725 or lep:Lepto7376_4199 or moc:BB934_28650 or hlm:DV707_14965 or oac:Oscil6304_2141 or mic:Mic7113_3895 or dvm:DvMF_1407 or oxy:HCG48_15465 or rhl:LPU83_pLPU83d0820 or len:LEP3755_10520 or ter:Tery_3412 or sulr:B649_05835 or oxy:HCG48_01540 or pser:ABRG53_0382

4. Sulfate Adenylyltransferase, EC 2.7.7.4
   APS + PPi => Sulfate + ATP  (cytosol)
   Genes: pox:MB84_10610 or oca:OCAR_7391 or lpy:FIV34_18400 or mno:Mnod_1799 or red:roselon_01984 or nmv:NITMOv2_0338 or anc:GBB76_10480 or pspu:NA29_22110 or taz:TREAZ_1731 or css:Cst_c01830 or ars:ADJ73_03155

5. Phosphoribosylaminoimidazole-Succinocarboxamide Synthetase, EC 6.3.2.6
   5'-Phosphoribosyl-4-carboxy-5-aminoimidazole + ATP + L-Aspartate => ADP + Phosphate + 2 H+ + SAICAR  (cytosol)
   Genes: pspu:NA29_09840

6. 6-N-(1,2-Dicarboxyethyl)Amp Amp-Lyase, EC 4.3.2.2
   SAICAR <=> AICAR + Fumarate  (cytosol)
   Genes: bhm:D558_2621 or pspu:NA29_09070

7. 6-N-(1,2-dicarboxyethyl)AMP AMP-lyase, EC 4.3.2.2
   Adenylosuccinate <=> AMP + Fumarate  (cytosol)
   Genes: bhm:D558_2621 or pspu:NA29_09070

8. 10-Formyltetrahydrofolate:5'-phosphoribosyl-5-amino-4-, EC 2.1.2.3
   10-Formyltetrahydrofolate + AICAR <=> FAICAR + Tetrahydrofolate  (cytosol)
   Genes: pspu:NA29_00940

9. Phosphoribosylglycinamide Formyltransferase, EC 2.1.2.2
   10-Formyltetrahydrofolate + GAR <=> H+ + Tetrahydrofolate + N-Formyl-GAR  (cytosol)
   Genes: pspu:NA29_18285 or pox:MB84_24025

10. Phosphoribosylformylglycinamidine Synthase, EC 6.3.5.3
   N-Formyl-GAR + H2O + ATP + L-Glutamine => 5'-Phosphoribosylformylglycinamidine + ADP + Phosphate + L-Glutamate + H+  (cytosol)
   Genes: hco:LOKO_01542 or pspu:NA29_14595

11. Phosphoribosylformylglycinamidine Cyclo-Ligase, EC 6.3.3.1
   ATP + 5'-Phosphoribosylformylglycinamidine <=> ADP + Phosphate + H+ + AIR  (cytosol)
   Genes: pspu:NA29_24375

12. 5-Amino-1-(5-Phospho-D-Ribosyl)Imidazole:Carbon-Dioxide Ligase (Adp-Forming), EC 6.3.4.18
   AIR + ATP + H2CO3 => 5-phosphoribosyl-5-carboxyaminoimidazole + ADP + Phosphate + 2 H+  (cytosol)
   Genes: pox:MB84_22830

13. IMP 1,2-hydrolase (decyclizing), EC 2.1.2.3, 3.5.4.10
   FAICAR => H2O + IMP  (cytosol)
   Genes: pspu:NA29_00940

14. ADENYLOSUCCINATE-SYNTHASE-RXN, EC 6.3.4.4
   L-Aspartate + IMP + GTP => Phosphate + GDP + 2 H+ + Adenylosuccinate  (cytosol)
   Genes: pand:DRB87_03790 or pox:MB84_14215 or pspu:NA29_06795

15. IMP dehydrogenase, EC 1.1.1.205
   H2O + NAD + IMP <=> NADH + H+ + XMP  (cytosol)
   Genes: pox:MB84_15545

16. Xanthosine 5'-Phosphate Phosphohydrolase, EC 3.1.3.5
   H2O + XMP => Phosphate + Xanthosine  (cytosol)
   Genes: pox:MB84_08730 or pspu:NA29_18615 or bih:BIP78_1623 or hip:CGSHiEE_04680 or sva:SVA_2528

17. RXN0-363, EC 3.2.2.1, 3.2.2.8
   Xanthosine + H2O <=> D-Ribose + XAN  (cytosol)
   Genes: pspu:NA29_04670

18. Xanthine Dehydrogenase, EC 1.1.1.204, 1.17.1.4
   XAN + H2O + NAD <=> Urate + NADH + H+  (cytosol)
   Genes: mta:Moth_1960 or pspu:NA29_11040 or pspu:NA29_11035 or bce:BC3165 or bsu:BSU32510 or bfn:OI25_4132 or bsu:BSU32500

19. Urate,Nadh:Oxygen Oxidoreductase (5-Hydroxyisourate Forming), EC 1.14.13.113
   NADH + O2 + H+ + Urate => H2O + NAD + 5-Hydroxyisourate  (cytosol)
   Genes: pspu:NA29_09505 or kgy:EHF36_08190

20. Hydroxyisourate Hydrolase, EC 3.5.2.17
   5-Hydroxyisourate + H2O <=> 5-Hydroxy-2-oxo-4-ureido-2,5-dihydro-1H-imidazole-5-carboxylate + H+  (cytosol)
   Genes: pspu:NA29_17090 or pspu:NA29_09280

21. Allantoin Synthetase, EC 4.1.1.-
   H+ + 5-Hydroxy-2-oxo-4-ureido-2,5-dihydro-1H-imidazole-5-carboxylate => CO2 + Allantoin  (cytosol)
   Genes: pspu:NA29_17135

22. (S)(+)-Allantoin racemase, EC 5.1.99.3
   Allantoin <=> (R)-Allantoin  (cytosol)
   Genes: pnr:AT302_16775 or pspu:NA29_15400

23. Hypoxanthine:Nad+ Oxidoreductase, EC 1.17.1.4
   HYXN + H2O + NAD <=> NADH + H+ + XAN  (cytosol)
   Genes: mta:Moth_1960 or pspu:NA29_11040 or pspu:NA29_11035 or bce:BC3165 or bsu:BSU32510 or bfn:OI25_4132 or bsu:BSU32500

24. Xmp:Pyrophosphate Phosphoribosyltransferase, EC 2.4.2.22, 2.4.2.8
   PRPP + XAN => XMP + PPi + H+  (cytosol)
   Genes: pox:MB84_01450 or cgra:CGRAC_1023 or paeu:BN889_05176

25. Gmp Synthetase, EC 6.3.4.1, 6.3.5.2
   ATP + NH3 + XMP => PPi + AMP + 3 H+ + GMP  (cytosol)
   Genes: pspu:NA29_14120 or pspu:NA29_17275

26. 5'-AMP nucleotidase, EC 3.1.3.5
   H2O + GMP <=> Phosphate + Guanosine  (cytosol)
   Genes: pox:MB84_08730 or pspu:NA29_18615 or bih:BIP78_1623 or hip:CGSHiEE_04680 or sva:SVA_2528

27. Guanosine ribohydrolase, EC 3.2.2.1
   Guanosine + H2O <=> Guanine + beta-D-Ribofuranose  (cytosol)
   Genes: pspu:NA29_04670

28. Diphosphate 5-Phospho-Alpha-D-Ribosyltransferase, EC 2.4.2.22, 2.4.2.7, 2.4.2.8
   Guanine + PRPP => GMP + PPi + H+  (cytosol)
   Genes: pox:MB84_01450 or cgra:CGRAC_1023 or paeu:BN889_05176 or syf:Synpcc7942_2454 or pspu:NA29_07085

29. Guanylate Kinase, EC 2.7.4.8
   ATP + H+ + GMP <=> ADP + GDP  (cytosol)
   Genes: pspu:NA29_13115

30. Purine Nucleoside Phosphorylase, EC 2.4.2.1, 2.4.2.15
   Guanine + Ribose 1-phosphate => Phosphate + Guanosine  (cytosol)
   Genes: pspu:NA29_24245

31. Guanine Deaminase, EC 3.5.4.3
   H2O + H+ + Guanine => NH3 + XAN  (cytosol)
   Genes: pspu:NA29_11015

32. Xanthosine:Orthophosphate Ribosyltransferase, EC 2.4.2.-, 2.4.2.1
   XAN + Ribose 1-phosphate => Phosphate + Xanthosine  (cytosol)
   Genes: pspu:NA29_24245

33. Inosinase, EC 3.2.2.1, 3.2.2.2
   Inosine + H2O <=> HYXN + beta-D-Ribofuranose  (cytosol)
   Genes: pspu:NA29_04670

34. Hypoxanthine Phosphoribosyltransferase, EC 2.4.2.8
   PRPP + HYXN => PPi + H+ + IMP  (cytosol)
   Genes: pox:MB84_01450 or paeu:BN889_05176

35. 5'-AMP nucleotidase, EC 3.1.3.5, 3.1.3.99
   H2O + IMP <=> Phosphate + Inosine  (cytosol)
   Genes: pox:MB84_08730 or pspu:NA29_18615 or bih:BIP78_1623 or hip:CGSHiEE_04680 or sva:SVA_2528

36. Adenosine Deaminase, EC 3.5.4.4
   H2O + H+ + Adenosine <=> NH3 + Inosine  (cytosol)
   Genes: pspu:NA29_04655

37. Adenine aminohydrolase, EC 3.5.4.2
   H2O + H+ + Adenine <=> NH3 + HYXN  (cytosol)
   Genes: acin:CBP34_04590 or bcn:Bcen_0541 or pspu:NA29_11025

38. Inosine:Phosphate Alpha-D-Ribosyltransferase, EC 2.4.2.1, 2.4.2.15
   HYXN + Ribose 1-phosphate => Phosphate + Inosine  (cytosol)
   Genes: pspu:NA29_24245

39. N-Ribosyladenine Ribohydrolase, EC 3.2.2.1, 3.2.2.7
   Adenosine + H2O <=> Adenine + beta-D-Ribofuranose  (cytosol)
   Genes: pspu:NA29_04670

40. ADENPRIBOSYLTRAN-RXN, EC 2.4.2.7, 2.4.2.8
   Adenine + PRPP => PPi + AMP + H+  (cytosol)
   Genes: pox:MB84_01450 or paeu:BN889_05176 or syf:Synpcc7942_2454 or pspu:NA29_07085

41. Amp Phosphoribohydrolase, EC 3.2.2.4
   H2O + AMP <=> alpha-D-Ribose 5-phosphate + Adenine  (cytosol)
   Genes: cola:DBO93_11300 or mec:Q7C_2179 or pspu:NA29_22420

42. Purine Nucleoside Phosphorylase, EC 2.4.2.1
   Phosphate + Adenosine <=> Adenine + Ribose 1-phosphate  (cytosol)
   Genes: pspu:NA29_24245

43. GMP synthase, EC 6.3.5.2
   H2O + ATP + L-Glutamine + XMP => PPi + AMP + L-Glutamate + 3 H+ + GMP  (cytosol)
   Genes: pspu:NA29_14120 or pspu:NA29_17275

44. Gtp Diphosphokinase, EC 2.7.6.5
   ATP + GTP <=> AMP + 2 H+ + Guanosine 5'-triphosphate,3'-diphosphate  (cytosol)
   Genes: pspu:NA29_13125 or prb:X636_15065 or pspu:NA29_13545

45. Guanosine-5'-Triphosphate,3'-Diphosphate Pyrophosphatase, EC 3.6.1.11, 3.6.1.40
   Guanosine 5'-triphosphate,3'-diphosphate + H2O => Guanosine 3',5'-bis(diphosphate) + Phosphate + H+  (cytosol)
   Genes: pspu:NA29_11560 or tav:G4V39_10830 or tid:Thein_0147

46. Guanosine-3',5'-bis(diphosphate) 3'-pyrophosphohydrolase, EC 3.1.7.2
   H2O + Guanosine 3',5'-bis(diphosphate) => PPi + GDP  (cytosol)
   Genes: pspu:NA29_13125 or prb:X636_15065

47. Adp-Ribose Pyrophosphatase, EC 3.6.1.-, 3.6.1.13, 3.6.1.21
   ADPribose + H2O => AMP + 2 H+ + ribose-5-phosphate  (cytosol)
   Genes: tos:Theos_0756 or pox:MB84_13590

48. 3.6.4.9-RXN, EC 3.6.1.15, 3.6.1.3, 3.6.1.5
   H2O + ATP => ADP + Phosphate + H+  (cytosol)
   Genes: gps:C427_1952 or bgm:CAL15_18275 or nwr:E3U44_12035 or hha:Hhal_2185 or jeo:JMA_08000 or thep:DYI95_007855 or mrb:Mrub_0296 or mtim:DIR46_02965 or hco:LOKO_01610 or saci:Sinac_7086 or shd:SUTH_00835 or vmo:VMUT_0404 or pspu:NA29_11090 or eth:CK496_03500

49. APS:ATP adenylyltransferase, EC 2.7.7.53
   ATP + APS => Sulfate + H+ + AppppA  (cytosol)
   Genes: pyc:TQ32_05550 or pfi:PFC_04760

50. Bis(5'-Nucleosyl)-Tetraphosphatase (Symmetrical), EC 3.6.1.41
   AppppA + H2O <=> 2 ADP  (cytosol)
   Genes: pox:MB84_00795

51. P1,P4-Bis(5'-Adenosyl)-Tetraphosphate Adenylohydrolase, EC 3.6.1.17, 3.6.1.61
   H2O + AppppA <=> ATP + AMP + H+  (cytosol)
   Genes: mhd:Marky_0630

52. ADP:ATP adenylyltransferase, EC 2.7.7.53
   ATP + ADP => Phosphate + H+ + AppppA  (cytosol)
   Genes: pyc:TQ32_05550 or pfi:PFC_04760

53. Allantoinase, EC 3.5.2.5
   (S)-(+)-allantoin + H2O => H+ + Allantoate  (cytosol)
   Genes: ppk:U875_12715 or gry:D7I44_04270 or pox:MB84_09525

54. Allantoate Amidinohydrolase, EC 3.5.3.4
   Allantoate + H2O <=> Urea + Ureidoglycolate  (cytosol)
   Genes: pspu:NA29_11445

55. Ureidoglycolase, EC 4.3.2.3
   Ureidoglycolate <=> Glyoxalate + Urea  (cytosol)
   Genes: pye:A6J80_10125 or pspu:NA29_11440 or laqu:R2C4_14740

56. (S)-Ureidoglycolate:NADP+ oxidoreductase, EC 1.1.1.154
   NADP + Ureidoglycolate <=> Oxalurate + NADPH + H+  (cytosol)
   Genes: agg:C1N71_11390

57. (S)-Ureidoglycolate:NAD+ oxidoreductase, EC 1.1.1.154, 1.1.1.350
   NAD + Ureidoglycolate <=> Oxalurate + NADH + H+  (cytosol)
   Genes: agg:C1N71_11390

58. XTP pyrophosphohydrolase, EC 3.6.1.-, 3.6.1.19, 3.6.1.66
   XTP + H2O => PPi + 2 H+ + XMP  (cytosol)
   Genes: gct:GC56T3_0826 or pbq:C3V37_07720 or pspu:NA29_13100

59. GTP diphosphohydrolase (diphosphate-forming), EC 3.6.1.19, 3.6.1.8
   H2O + GTP => PPi + 2 H+ + GMP  (cytosol)
   Genes: gct:GC56T3_0826 or pbq:C3V37_07720 or hco:LOKO_01610 or pspu:NA29_13100

60. Adenylylsulfate Kinase, EC 2.7.1.25
   ATP + APS <=> ADP + 3-phosphoadenylylsulfate + H+  (cytosol)
   Genes: oca:OCAR_7391 or lpy:FIV34_18400 or nmv:NITMOv2_0338 or anc:GBB76_10480 or taz:TREAZ_1731 or css:Cst_c01830

61. GTP:pyruvate 2-O-phosphotransferase, EC 2.7.1.40
   GDP + Phosphoenolpyruvate + H+ <=> Pyruvate + GTP  (cytosol)
   Genes: pox:MB84_22865

62. dATP:pyruvate O2-phosphotransferase, EC 2.7.1.40
   dGDP + Phosphoenolpyruvate + H+ <=> Pyruvate + dGTP  (cytosol)
   Genes: pox:MB84_22865

63. dATP:pyruvate 2-O-phosphotransferase, EC 2.7.1.40
   dADP + Phosphoenolpyruvate + H+ <=> dATP + Pyruvate  (cytosol)
   Genes: pox:MB84_22865

64. Dadp Phosphotransferase, EC 2.7.4.6
   ATP + dADP <=> ADP + dATP  (cytosol)
   Genes: pspu:NA29_18580

65. dGTP triphosphohydrolase, EC 3.1.5.1
   dGTP + H2O <=> Deoxyguanosine + Triphosphate + H+  (cytosol)
   Genes: pox:MB84_02670

66. ATP:deoxyguanosine 5'-phosphotransferase, EC 2.7.1.113
   ATP + Deoxyguanosine <=> ADP + H+ + dGMP  (cytosol)
   Genes: pspu:NA29_24400

67. 2'-Deoxyguanosine 5'-monophosphate phosphohydrolase, EC 3.1.3.5
   H2O + dGMP => Phosphate + Deoxyguanosine  (cytosol)
   Genes: pox:MB84_08730 or pspu:NA29_18615 or bih:BIP78_1623 or hip:CGSHiEE_04680 or sva:SVA_2528

68. Dgmp Phosphotransferase, EC 2.7.4.12, 2.7.4.8
   ATP + H+ + dGMP <=> ADP + dGDP  (cytosol)
   Genes: pspu:NA29_13115

69. 2'-Deoxyguanosine 5'-diphosphate:oxidized-thioredoxin, EC 1.17.4.1
   GDP + trdrd <=> H2O + dGDP + trdox  (cytosol)
   Genes: pspu:NA29_01185 or pspu:NA29_01195

70. Dgdp Phosphotransferase, EC 2.7.4.6
   ATP + dGDP <=> ADP + dGTP  (cytosol)
   Genes: pspu:NA29_18580

71. 2'-Deoxyguanosine 5'-triphosphate diphosphohydrolase, EC 3.6.1.-, 3.6.1.19
   H2O + dGTP => dGMP + PPi + 2 H+  (cytosol)
   Genes: gct:GC56T3_0826 or pbq:C3V37_07720 or pspu:NA29_13100

72. 2'-Deoxyadenosine 5'-diphosphate:oxidized-thioredoxin, EC 1.17.4.1
   ADP + trdrd <=> H2O + dADP + trdox  (cytosol)
   Genes: pspu:NA29_01185 or pspu:NA29_01195

73. Atp:Damp Phosphotransferase, EC 2.7.4.11, 2.7.4.3
   ATP + H+ + dAMP <=> ADP + dADP  (cytosol)
   Genes: pox:MB84_24195 or bfn:OI25_1433

74. 5'-Nucleotidase, EC 3.1.3.5
   H2O + AMP => Phosphate + Adenosine  (cytosol)
   Genes: pox:MB84_08730 or pspu:NA29_18615 or bih:BIP78_1623 or hip:CGSHiEE_04680 or sva:SVA_2528

75. ADENOSINE-KINASE-RXN, EC 2.7.1.20, 2.7.1.74
   ATP + Adenosine => ADP + AMP + H+  (cytosol)
   Genes: pspu:NA29_01170

76. 2'-Deoxyadenosine 5'-monophosphate phosphohydrolase, EC 3.1.3.5
   dAMP + H2O => Deoxyadenosine + Phosphate  (cytosol)
   Genes: pox:MB84_08730 or pspu:NA29_18615 or bih:BIP78_1623 or hip:CGSHiEE_04680 or sva:SVA_2528

77. Deoxyadenosine Aminohydrolase, EC 3.5.4.4
   H2O + H+ + Deoxyadenosine <=> Deoxyinosine + NH3  (cytosol)
   Genes: pspu:NA29_04655

78. Ureidoglycine Aminohydrolase, EC 3.5.3.-, 3.5.3.26
   Ureidoglycine + H2O => NH3 + Ureidoglycolate  (cytosol)
   Genes: pspu:NA29_15435

79. 1-(5'-Phosphoribosyl)-5-Amino-4-Imidazolecarboxamide:Pyrophosphate Phosphoribosyltransferase, EC 2.4.2.7
   5-Amino-4-imidazolecarboxyamide + PRPP => AICAR + PPi + H+  (cytosol)
   Genes: syf:Synpcc7942_2454 or pspu:NA29_07085

80. ATP Pyrophosphatase, EC 3.6.1.8
   H2O + ATP => PPi + AMP + 2 H+  (cytosol)
   Genes: hco:LOKO_01610

81. Adenylokinase, EC 2.7.4.3
   ATP + AMP + H+ <=> 2 ADP  (cytosol)
   Genes: pox:MB84_24195 or bfn:OI25_1433

82. Glutamine Ribosylpyrophosphate 5-Phosphate Amidotransferase, EC 2.4.2.14
   H2O + L-Glutamine + PRPP => PPi + L-Glutamate + H+ + 5-Phosphoribosylamine  (cytosol)
   Genes: pox:MB84_13825

83. Phosphoribosylglycinamide Synthetase, EC 6.3.4.13
   5-Phosphoribosylamine + ATP + Glycine => ADP + Phosphate + H+ + GAR  (cytosol)
   Genes: pspu:NA29_23530

84. 5-carboxyamino-1-(5-phospho-D-ribosyl)imidazole carboxymutase, EC 5.4.99.18
   5'-Phosphoribosyl-4-carboxy-5-aminoimidazole => H+ + 5-phosphoribosyl-5-carboxyaminoimidazole  (cytosol)
   Genes: pspu:NA29_09845

85. ATP:IDP phosphotransferase, EC 2.7.4.6
   ATP + IDP <=> ADP + ITP  (cytosol)
   Genes: pspu:NA29_18580

86. Inosine 5'-triphosphate pyrophosphohydrolase, EC 3.6.1.-, 3.6.1.19, 3.6.1.8
   H2O + ITP => PPi + 2 H+ + IMP  (cytosol)
   Genes: gct:GC56T3_0826 or pbq:C3V37_07720 or hco:LOKO_01610 or pspu:NA29_13100

87. ATP:ADP phosphatransferase
   =>
   Genes: pspu:NA29_18580 Closed in the default model.

88. Gdp Phosphotransferase, EC 2.7.4.6
   ATP + GDP <=> ADP + GTP  (cytosol)
   Genes: pspu:NA29_18580

89. Atp:Didp Phosphotransferase, EC 2.7.4.6
   dIDP + ATP <=> dITP + ADP  (cytosol)
   Genes: pspu:NA29_18580

90. 2'-Deoxyinosine-5'-triphosphate pyrophosphohydrolase, EC 3.6.1.-, 3.6.1.19
   dITP + H2O => dIMP + PPi + 2 H+  (cytosol)
   Genes: gct:GC56T3_0826 or pbq:C3V37_07720 or pspu:NA29_13100

Subsystem: Purine metabolism